One subsystem of AGORA2 Pseudomonas putida PC2, a genome-scale metabolic model of Pseudomonas putida PC2, version 2.01: 4 reactions and 4 genes.
Reactions are grouped by the subsystem they have in other AGORA2 strains.

1. Adenine Phosphoribosyltransferase, EC 2.4.2.7, 2.4.2.8
   Adenine + 5-Phospho-alpha-D-ribose 1-diphosphate => AMP + Diphosphate  (cytoplasm)
   Genes: Pseudomonas_putida_PC2__.RAST.CDS.4032

2. Guanine Phosphoribosyltransferase, EC 2.4.2.22, 2.4.2.7, 2.4.2.8
   Guanine + 5-Phospho-alpha-D-ribose 1-diphosphate => GMP + Diphosphate  (cytoplasm)
   Genes: Pseudomonas_putida_PC2__.RAST.CDS.1318

3. Hypoxanthine Phosphoribosyltransferase (Hypoxanthine), EC 2.4.2.8
   Hypoxanthine + 5-Phospho-alpha-D-ribose 1-diphosphate => IMP + Diphosphate  (cytoplasm)
   Genes: Pseudomonas_putida_PC2__.RAST.CDS.1318

4. uracil phosphoribosyltransferase, EC 2.4.2.9
   5-Phospho-alpha-D-ribose 1-diphosphate + uracil => Diphosphate + UMP  (cytoplasm)
   Genes: Pseudomonas_putida_PC2__.RAST.CDS.5210 and (Pseudomonas_putida_PC2__.RAST.CDS.5210 or Pseudomonas_putida_PC2__.RAST.CDS.1317)

Genes: Pseudomonas_putida_PC2__.RAST.CDS.4032, Pseudomonas_putida_PC2__.RAST.CDS.1318, Pseudomonas_putida_PC2__.RAST.CDS.5210, Pseudomonas_putida_PC2__.RAST.CDS.1317

Subsystem: Nucleotide salvage pathway